Lipoic acid metabolism - Pseudorhizobium banfieldiae
KEGG pathway rht00785
Organism: Pseudorhizobium banfieldiae (Prokaryotes > Bacteria > Alphaproteobacteria > Pseudorhizobium)
Projected from a reference pathway through KEGG orthologs, so not all of it need apply to this organism.
Class: Metabolism > Metabolism of cofactors and vitamins

[Pyruvate oxidation, pyruvate => acetyl-CoA (module M00307, complete in this genome)]
1) Pyruvate + Thiamin diphosphate => 2-(alpha-Hydroxyethyl)thiamine diphosphate. Pyruvate + Thiamin diphosphate <=> 2-(alpha-Hydroxyethyl)thiamine diphosphate + CO2 (R00014, EC 1.2.4.1). Catalysed by pyruvate dehydrogenase E1 component subunit alpha: pdhA (NT26_1618); pyruvate dehydrogenase E1 component subunit beta: pdhB (NT26_1619).
2) 2-(alpha-Hydroxyethyl)thiamine diphosphate + Enzyme N6-(lipoyl)lysine <=> [Dihydrolipoyllysine-residue acetyltransferase] S-acetyldihydrolipoyllysine + Thiamin diphosphate (R03270, EC 1.2.4.1). Catalysed by pyruvate dehydrogenase E1 component subunit alpha: pdhA; pyruvate dehydrogenase E1 component subunit beta: pdhB.
3) [Dihydrolipoyllysine-residue acetyltransferase] S-acetyldihydrolipoyllysine => Acetyl-CoA + Enzyme N6-(dihydrolipoyl)lysine. Acetyl-CoA + Enzyme N6-(dihydrolipoyl)lysine <=> CoA + [Dihydrolipoyllysine-residue acetyltransferase] S-acetyldihydrolipoyllysine (R02569, EC 2.3.1.12). Catalysed by pyruvate dehydrogenase E2 component (dihydrolipoyllysine-residue acetyltransferase): pdhC (NT26_1620).
Alternative to steps 1-3: Pyruvate => Acetyl-CoA. Pyruvate + CoA + NAD+ <=> Acetyl-CoA + CO2 + NADH + H+ (R00209, EC 1.2.1.104). Catalysed by pyruvate dehydrogenase E1 component subunit alpha: pdhA; pyruvate dehydrogenase E1 component subunit beta: pdhB; dihydrolipoyl dehydrogenase: lpD (NT26_1623), lpdV (NT26_2591), lpd (NT26_3485); pyruvate dehydrogenase E2 component (dihydrolipoyllysine-residue acetyltransferase): pdhC.
4) Enzyme N6-(dihydrolipoyl)lysine <=> Enzyme N6-(lipoyl)lysine. Enzyme N6-(dihydrolipoyl)lysine + NAD+ <=> Enzyme N6-(lipoyl)lysine + NADH + H+ (R07618, EC 1.8.1.4). Catalysed by dihydrolipoyl dehydrogenase: lpD, lpdV, lpd.

[Lipoic acid biosynthesis, plants and bacteria, octanoyl-ACP => dihydrolipoyl-E2/H (module M00881, complete in this genome)]
1) Octanoyl-[acp] => [Lipoyl-carrier protein E2]-N6-octanoyl-L-lysine. Octanoyl-[acp] + Lipoyl-carrier protein E2 <=> [Lipoyl-carrier protein E2]-N6-octanoyl-L-lysine + Acyl-carrier protein (R12427, EC 2.3.1.181). Catalysed by lipoyl(octanoyl) transferase: lipB (NT26_1729).
2) [Lipoyl-carrier protein E2]-N6-octanoyl-L-lysine => Enzyme N6-(dihydrolipoyl)lysine. [Lipoyl-carrier protein E2]-N6-octanoyl-L-lysine + [Fe-S] cluster scaffold protein carrying a [4Fe-4S]2+ cluster + 2 S-Adenosyl-L-methionine + 2 Reduced [2Fe-2S] ferredoxin + 8 H+ <=> Enzyme N6-(dihydrolipoyl)lysine + [Fe-S] cluster scaffold protein + 2 Hydrogen sulfide + 4 Fe2+ + 2 L-Methionine + 2 5'-Deoxyadenosine + 2 Oxidized [2Fe-2S] ferredoxin (R12423, EC 2.8.1.8). Catalysed by lipoyl synthase: lipA (NT26_1625).
3) From the substrate of step 1: Octanoyl-[acp] => [Glycine cleavage system H]-N6-octanoyl-L-lysine. Octanoyl-[acp] + Glycine cleavage system H <=> [Glycine cleavage system H]-N6-octanoyl-L-lysine + Acyl-carrier protein (R12428, EC 2.3.1.181). Catalysed by lipoyl(octanoyl) transferase: lipB.
4) [Glycine cleavage system H]-N6-octanoyl-L-lysine => Dihydrolipoylprotein. [Glycine cleavage system H]-N6-octanoyl-L-lysine + [Fe-S] cluster scaffold protein carrying a [4Fe-4S]2+ cluster + 2 S-Adenosyl-L-methionine + 2 Reduced [2Fe-2S] ferredoxin + 8 H+ <=> Dihydrolipoylprotein + [Fe-S] cluster scaffold protein + 2 Hydrogen sulfide + 4 Fe2+ + 2 L-Methionine + 2 5'-Deoxyadenosine + 2 Oxidized [2Fe-2S] ferredoxin (R12424, EC 2.8.1.8). Catalysed by lipoyl synthase: lipA.

[Glycine cleavage system (module M00621, complete in this genome)]
1) Glycine + Lipoylprotein <=> [Protein]-S8-aminomethyldihydrolipoyllysine + CO2 (R03425, EC 1.4.4.2). Catalysed by glycine cleavage system P protein (glycine dehydrogenase): gcvP (NT26_1937).
2) [Protein]-S8-aminomethyldihydrolipoyllysine + Tetrahydrofolate <=> Dihydrolipoylprotein + 5,10-Methylenetetrahydrofolate + Ammonia (R04125, EC 2.1.2.10). Catalysed by glycine cleavage system T protein (aminomethyltransferase): gcvT (NT26_1935).
3) Dihydrolipoylprotein <=> Lipoylprotein. Dihydrolipoylprotein + NAD+ <=> Lipoylprotein + NADH + H+ (R03815, EC 1.8.1.4). Catalysed by dihydrolipoyl dehydrogenase: lpD, lpdV, lpd.
4) From the substrate of step 2: Glycine + Tetrahydrofolate => Ammonia + 5,10-Methylenetetrahydrofolate. Glycine + Tetrahydrofolate + NAD+ <=> 5,10-Methylenetetrahydrofolate + Ammonia + CO2 + NADH + H+ (R01221, EC 1.4.1.27). Catalysed by glycine cleavage system P protein (glycine dehydrogenase): gcvP; dihydrolipoyl dehydrogenase: lpD, lpdV, lpd; glycine cleavage system T protein (aminomethyltransferase): gcvT; glycine cleavage system H protein: gcvH (NT26_1936).

[Further reactions]
Links Enzyme N6-(dihydrolipoyl)lysine + 2-Methylpropanoyl-CoA and [Dihydrolipoyllysine-residue (2-methylpropanoyl)transferase] S-(2-methylpropanoyl)dihydrolipoyllysine. 2-Methylpropanoyl-CoA + Enzyme N6-(dihydrolipoyl)lysine <=> CoA + [Dihydrolipoyllysine-residue (2-methylpropanoyl)transferase] S-(2-methylpropanoyl)dihydrolipoyllysine (R02662, EC 2.3.1.168). Catalysed by 2-oxoisovalerate dehydrogenase E2 component (dihydrolipoyl transacylase): bkdB (NT26_2592).
Links Enzyme N6-(dihydrolipoyl)lysine + (S)-2-Methylbutanoyl-CoA and [Dihydrolipoyllysine-residue (2-methylpropanoyl)transferase] S-(2-methylbutanoyl)dihydrolipoyllysine. (S)-2-Methylbutanoyl-CoA + Enzyme N6-(dihydrolipoyl)lysine <=> CoA + [Dihydrolipoyllysine-residue (2-methylpropanoyl)transferase] S-(2-methylbutanoyl)dihydrolipoyllysine (R03174, EC 2.3.1.168). Catalysed by 2-oxoisovalerate dehydrogenase E2 component (dihydrolipoyl transacylase): bkdB.
Links Enzyme N6-(dihydrolipoyl)lysine + 3-Methylbutanoyl-CoA and [Dihydrolipoyllysine-residue (2-methylpropanoyl)transferase] S-(3-methylbutanoyl)dihydrolipoyllysine. 3-Methylbutanoyl-CoA + Enzyme N6-(dihydrolipoyl)lysine <=> CoA + [Dihydrolipoyllysine-residue (2-methylpropanoyl)transferase] S-(3-methylbutanoyl)dihydrolipoyllysine (R04097, EC 2.3.1.168). Catalysed by 2-oxoisovalerate dehydrogenase E2 component (dihydrolipoyl transacylase): bkdB.
2-Oxoglutarate + Thiamin diphosphate => 3-Carboxy-1-hydroxypropyl-ThPP. 2-Oxoglutarate + Thiamin diphosphate <=> 3-Carboxy-1-hydroxypropyl-ThPP + CO2 (R00621, EC 1.2.4.2). Catalysed by 2-oxoglutarate dehydrogenase E1 component: sucA (NT26_3489).
3-Carboxy-1-hydroxypropyl-ThPP + Enzyme N6-(lipoyl)lysine <=> [Dihydrolipoyllysine-residue succinyltransferase] S-succinyldihydrolipoyllysine + Thiamin diphosphate (R03316, EC 1.2.4.2). Catalysed by 2-oxoglutarate dehydrogenase E1 component: sucA.
Links Thiamin diphosphate + 3-Methyl-2-oxobutanoic acid and 2-Methyl-1-hydroxypropyl-ThPP. 3-Methyl-2-oxobutanoic acid + Thiamin diphosphate <=> 2-Methyl-1-hydroxypropyl-ThPP + CO2 (R07599, EC 1.2.4.4). Catalysed by 2-oxoisovalerate dehydrogenase E1 component subunit alpha: bkdAa (NT26_2594); 2-oxoisovalerate dehydrogenase E1 component subunit beta: bkdAb (NT26_2593).
Links 2-Methyl-1-hydroxypropyl-ThPP + Enzyme N6-(lipoyl)lysine and Thiamin diphosphate + [Dihydrolipoyllysine-residue (2-methylpropanoyl)transferase] S-(2-methylpropanoyl)dihydrolipoyllysine. 2-Methyl-1-hydroxypropyl-ThPP + Enzyme N6-(lipoyl)lysine <=> [Dihydrolipoyllysine-residue (2-methylpropanoyl)transferase] S-(2-methylpropanoyl)dihydrolipoyllysine + Thiamin diphosphate (R07600, EC 1.2.4.4). Catalysed by 2-oxoisovalerate dehydrogenase E1 component subunit alpha: bkdAa; 2-oxoisovalerate dehydrogenase E1 component subunit beta: bkdAb.
Links Thiamin diphosphate + 4-Methyl-2-oxopentanoate and 3-Methyl-1-hydroxybutyl-ThPP. 4-Methyl-2-oxopentanoate + Thiamin diphosphate <=> 3-Methyl-1-hydroxybutyl-ThPP + CO2 (R07601, EC 1.2.4.4). Catalysed by 2-oxoisovalerate dehydrogenase E1 component subunit alpha: bkdAa; 2-oxoisovalerate dehydrogenase E1 component subunit beta: bkdAb.
Links 3-Methyl-1-hydroxybutyl-ThPP + Enzyme N6-(lipoyl)lysine and Thiamin diphosphate + [Dihydrolipoyllysine-residue (2-methylpropanoyl)transferase] S-(3-methylbutanoyl)dihydrolipoyllysine. 3-Methyl-1-hydroxybutyl-ThPP + Enzyme N6-(lipoyl)lysine <=> [Dihydrolipoyllysine-residue (2-methylpropanoyl)transferase] S-(3-methylbutanoyl)dihydrolipoyllysine + Thiamin diphosphate (R07602, EC 1.2.4.4). Catalysed by 2-oxoisovalerate dehydrogenase E1 component subunit alpha: bkdAa; 2-oxoisovalerate dehydrogenase E1 component subunit beta: bkdAb.
Links Thiamin diphosphate + (S)-3-Methyl-2-oxopentanoic acid and 2-Methyl-1-hydroxybutyl-ThPP. (S)-3-Methyl-2-oxopentanoic acid + Thiamin diphosphate <=> 2-Methyl-1-hydroxybutyl-ThPP + CO2 (R07603, EC 1.2.4.4). Catalysed by 2-oxoisovalerate dehydrogenase E1 component subunit alpha: bkdAa; 2-oxoisovalerate dehydrogenase E1 component subunit beta: bkdAb.
Links 2-Methyl-1-hydroxybutyl-ThPP + Enzyme N6-(lipoyl)lysine and Thiamin diphosphate + [Dihydrolipoyllysine-residue (2-methylpropanoyl)transferase] S-(2-methylbutanoyl)dihydrolipoyllysine. 2-Methyl-1-hydroxybutyl-ThPP + Enzyme N6-(lipoyl)lysine <=> [Dihydrolipoyllysine-residue (2-methylpropanoyl)transferase] S-(2-methylbutanoyl)dihydrolipoyllysine + Thiamin diphosphate (R07604, EC 1.2.4.4). Catalysed by 2-oxoisovalerate dehydrogenase E1 component subunit alpha: bkdAa; 2-oxoisovalerate dehydrogenase E1 component subunit beta: bkdAb.
[Dihydrolipoyllysine-residue succinyltransferase] S-glutaryldihydrolipoyllysine => Enzyme N6-(dihydrolipoyl)lysine + Glutaryl-CoA. Glutaryl-CoA + Enzyme N6-(dihydrolipoyl)lysine <=> CoA + [Dihydrolipoyllysine-residue succinyltransferase] S-glutaryldihydrolipoyllysine (R02571, EC 2.3.1.61). Catalysed by 2-oxoglutarate dehydrogenase E2 component (dihydrolipoamide succinyltransferase): sucB (NT26_3488).
[Dihydrolipoyllysine-residue succinyltransferase] S-succinyldihydrolipoyllysine => Succinyl-CoA + Enzyme N6-(dihydrolipoyl)lysine. Succinyl-CoA + Enzyme N6-(dihydrolipoyl)lysine <=> CoA + [Dihydrolipoyllysine-residue succinyltransferase] S-succinyldihydrolipoyllysine (R02570, EC 2.3.1.61). Catalysed by 2-oxoglutarate dehydrogenase E2 component (dihydrolipoamide succinyltransferase): sucB.

[Modules complete in this genome]
Glycine cleavage system (M00621)
Pyruvate oxidation, pyruvate => acetyl-CoA (M00307)
Lipoic acid biosynthesis, plants and bacteria, octanoyl-ACP => dihydrolipoyl-E2/H (M00881)
